MapMan bin: Cell cycle organisation > cytokinesis > phragmoplast microtubule organization
Species: Triticum dicoccoides
Database: MapMan bin assignment (PLAZA 5.0)
Identifier: 13.4.3
Parent bin: Cell cycle organisation > cytokinesis
Child terms with annotated genes: Cell cycle organisation > cytokinesis > phragmoplast microtubule organization > microtubule plus-end-tracking protein (EB1) (4); Cell cycle organisation > cytokinesis > phragmoplast microtubule organization > Kinesin-12-regulating protein kinase (TIO) (2); Cell cycle organisation > cytokinesis > phragmoplast microtubule organization > protein kinase (RUK) (4); Cell cycle organisation > cytokinesis > phragmoplast microtubule organization > microtubule-based motor protein (Kinesin-10) (1); Cell cycle organisation > cytokinesis > phragmoplast microtubule organization > microtubule-associated protein (MAP65-3) (3); Cell cycle organisation > cytokinesis > phragmoplast microtubule organization > microtubule-associated protein (MAP65-2) (5); Cell cycle organisation > cytokinesis > phragmoplast microtubule organization > phragmoplast integrity regulator (Kinesin-12) (4)

Cell cycle organisation > cytokinesis > phragmoplast microtubule organization > microtubule plus-end-tracking protein (EB1) (4):
- TRIDC2BG079460
- LOC119356884 (microtubule-associated protein RP/EB family member 1A-like)
- LOC119270570 (microtubule-associated protein RP/EB family member 1C-like)
- LOC119334869 (microtubule-associated protein RP/EB family member 1C-like)

Cell cycle organisation > cytokinesis > phragmoplast microtubule organization > Kinesin-12-regulating protein kinase (TIO) (2):
LOC119353183 LOC119362299

Cell cycle organisation > cytokinesis > phragmoplast microtubule organization > protein kinase (RUK) (4):
TRIDC2AG062730, LOC119267895, TRIDC2BG066680, LOC119275747

Cell cycle organisation > cytokinesis > phragmoplast microtubule organization > microtubule-based motor protein (Kinesin-10) (1):
LOC119318448

Cell cycle organisation > cytokinesis > phragmoplast microtubule organization > microtubule-associated protein (MAP65-3) (3):
LOC119268787 LOC119276733 TRIDC1AG055640

Cell cycle organisation > cytokinesis > phragmoplast microtubule organization > microtubule-associated protein (MAP65-2) (5):
LOC119323130 LOC119332342 LOC119332394 LOC119336848 LOC119341773

Cell cycle organisation > cytokinesis > phragmoplast microtubule organization > phragmoplast integrity regulator (Kinesin-12) (4):
TRIDC2BG022610, LOC119299433, LOC119303152, LOC119307578
